Pathway: Folate biosynthesis - Otariodibacter oris
KEGG pathway ooi00790
Organism: Otariodibacter oris (Prokaryotes > Bacteria > other Gammaproteobacteria > Otariodibacter)
The steps and any description are KEGG's general ones. This genome's genes are matched to them by orthology.
Class: Metabolism > Metabolism of cofactors and vitamins

[Tetrahydrofolate biosynthesis, GTP => THF (module M00126, complete in this genome)]
Step 1: GTP => Formamidopyrimidine nucleoside triphosphate. GTP + H2O <=> Formamidopyrimidine nucleoside triphosphate (R00428, EC 3.5.4.16). Catalysed by GTP cyclohydrolase IA: A6A10_03295.
Step 2: Formamidopyrimidine nucleoside triphosphate => 2,5-Diaminopyrimidine nucleoside triphosphate. Formamidopyrimidine nucleoside triphosphate + H2O <=> 2,5-Diaminopyrimidine nucleoside triphosphate + Formate (R05046, EC 3.5.4.16). Catalysed by GTP cyclohydrolase IA: A6A10_03295.
Step 3: 2,5-Diaminopyrimidine nucleoside triphosphate <=> 2,5-Diamino-6-(5'-triphosphoryl-3',4'-trihydroxy-2'-oxopentyl)-amino-4-oxopyrimidine (R05048, EC 3.5.4.16). Catalysed by GTP cyclohydrolase IA: A6A10_03295.
Step 4: 2,5-Diamino-6-(5'-triphosphoryl-3',4'-trihydroxy-2'-oxopentyl)-amino-4-oxopyrimidine => 7,8-Dihydroneopterin 3'-triphosphate. 7,8-Dihydroneopterin 3'-triphosphate + H2O <=> 2,5-Diamino-6-(5'-triphosphoryl-3',4'-trihydroxy-2'-oxopentyl)-amino-4-oxopyrimidine (R04639, EC 3.5.4.16). Catalysed by GTP cyclohydrolase IA: A6A10_03295.
Step 5: 7,8-Dihydroneopterin 3'-triphosphate => Dihydroneopterin phosphate. 7,8-Dihydroneopterin 3'-triphosphate + H2O <=> Dihydroneopterin phosphate + Diphosphate (R04638, EC 3.6.1.67). Catalysed by dihydroneopterin triphosphate diphosphatase: A6A10_05625.
Step 6: Dihydroneopterin phosphate => 7,8-Dihydroneopterin. Reaction R04621. No gene is listed for this step.
Step 7: 7,8-Dihydroneopterin => 6-(Hydroxymethyl)-7,8-dihydropterin. 7,8-Dihydroneopterin <=> Glycolaldehyde + 6-(Hydroxymethyl)-7,8-dihydropterin (R03504, EC 4.1.2.25). Catalysed by 7,8-dihydroneopterin aldolase/epimerase/oxygenase: A6A10_02775.
Step 8: 6-(Hydroxymethyl)-7,8-dihydropterin => 6-Hydroxymethyl-7,8-dihydropterin diphosphate. ATP + 6-(Hydroxymethyl)-7,8-dihydropterin <=> AMP + 6-Hydroxymethyl-7,8-dihydropterin diphosphate (R03503, EC 2.7.6.3). Catalysed by 2-amino-4-hydroxy-6-hydroxymethyldihydropteridine diphosphokinase: A6A10_02505.
Step 9: From the product of step 7: 6-(Hydroxymethyl)-7,8-dihydropterin => Dihydropteroate. 6-(Hydroxymethyl)-7,8-dihydropterin + 4-Aminobenzoate <=> Dihydropteroate + H2O (R03066, EC 2.5.1.15). Catalysed by dihydropteroate synthase: A6A10_08965.
Step 10: From the product of step 8: 6-Hydroxymethyl-7,8-dihydropterin diphosphate => Dihydropteroate. 6-Hydroxymethyl-7,8-dihydropterin diphosphate + 4-Aminobenzoate <=> Diphosphate + Dihydropteroate (R03067, EC 2.5.1.15). Catalysed by dihydropteroate synthase: A6A10_08965.
Step 11: Dihydropteroate => Dihydrofolate. ATP + Dihydropteroate + L-Glutamate <=> ADP + Orthophosphate + Dihydrofolate (R02237, EC 6.3.2.12, 6.3.2.17). Catalysed by dihydrofolate synthase / folylpolyglutamate synthase: A6A10_05005.
Step 12: Dihydrofolate <=> Tetrahydrofolate. Tetrahydrofolate + NAD+ <=> Dihydrofolate + NADH + H+ (R00936, EC 1.5.1.3). Catalysed by dihydrofolate reductase: A6A10_04915. Alternatively: Tetrahydrofolate + NADP+ <=> Dihydrofolate + NADPH + H+ (R00939, EC 1.5.1.3). Catalysed by dihydrofolate reductase: A6A10_04915.

[PreQ1 biosynthesis, GTP => 7-Aminomethyl-7-deazaguanine (module M00988, complete in this genome)]
Step 1: GTP => Formamidopyrimidine nucleoside triphosphate. Reaction R00428 (A6A10_03295), as in step 1 of module M00126.
Step 2: Formamidopyrimidine nucleoside triphosphate => 2,5-Diaminopyrimidine nucleoside triphosphate. Reaction R05046 (A6A10_03295), as in step 2 of module M00126.
Step 3: 2,5-Diaminopyrimidine nucleoside triphosphate => 2,5-Diamino-6-(5'-triphosphoryl-3',4'-trihydroxy-2'-oxopentyl)-amino-4-oxopyrimidine. Reaction R05048 (A6A10_03295), as in step 3 of module M00126.
Step 4: 2,5-Diamino-6-(5'-triphosphoryl-3',4'-trihydroxy-2'-oxopentyl)-amino-4-oxopyrimidine => 7,8-Dihydroneopterin 3'-triphosphate. Reaction R04639 (A6A10_03295), as in step 4 of module M00126.
Step 5: 7,8-Dihydroneopterin 3'-triphosphate => 6-Carboxy-5,6,7,8-tetrahydropterin. 7,8-Dihydroneopterin 3'-triphosphate + H2O <=> 6-Carboxy-5,6,7,8-tetrahydropterin + Acetaldehyde + Triphosphate (R09959, EC 4.1.2.50). Catalysed by 6-pyruvoyltetrahydropterin/6-carboxytetrahydropterin synthase: A6A10_06660.
Step 6: 6-Carboxy-5,6,7,8-tetrahydropterin => 7-Carboxy-7-carbaguanine. 6-Carboxy-5,6,7,8-tetrahydropterin <=> 7-Carboxy-7-carbaguanine + Ammonia (R10002, EC 4.3.99.3). Catalysed by 7-carboxy-7-deazaguanine synthase: A6A10_06665.
Step 7: 7-Carboxy-7-carbaguanine => 7-Cyano-7-carbaguanine. 2 ATP + Ammonia + 7-Carboxy-7-carbaguanine <=> 2 AMP + 2 Diphosphate + 7-Cyano-7-carbaguanine (R09978, EC 6.3.4.20). Catalysed by 7-cyano-7-deazaguanine synthase: A6A10_06655.
Step 8: 7-Cyano-7-carbaguanine => 7-Aminomethyl-7-carbaguanine. 7-Aminomethyl-7-carbaguanine + 2 NADP+ <=> 7-Cyano-7-carbaguanine + 2 NADPH + 2 H+ (R07605, EC 1.7.1.13). Catalysed by 7-cyano-7-deazaguanine reductase: A6A10_04015.

[Molybdenum cofactor biosynthesis, GTP => molybdenum cofactor (module M00880, complete in this genome)]
Step 1: GTP => (8S)-3',8-Cyclo-7,8-dihydroguanosine 5'-triphosphate. GTP + S-Adenosyl-L-methionine + Reduced acceptor <=> (8S)-3',8-Cyclo-7,8-dihydroguanosine 5'-triphosphate + 5'-Deoxyadenosine + L-Methionine + Acceptor (R09394, EC 4.1.99.22). Catalysed by GTP 3',8-cyclase: moaA (A6A10_04830).
Step 2: (8S)-3',8-Cyclo-7,8-dihydroguanosine 5'-triphosphate => Precursor Z. (8S)-3',8-Cyclo-7,8-dihydroguanosine 5'-triphosphate + H2O <=> Precursor Z + Diphosphate (R11372, EC 4.6.1.17). Catalysed by cyclic pyranopterin monophosphate synthase: A6A10_04825.
Step 3: Precursor Z => Molybdopterin. Precursor Z + 2 Thiocarboxy-[sulfur-carrier protein] <=> Molybdopterin + 2 Sulfur-carrier protein (R09395, EC 2.8.1.12). Catalysed by molybdopterin synthase catalytic subunit: moaE (A6A10_04805).
Step 4: Molybdopterin => Adenylated molybdopterin. ATP + Molybdopterin <=> Diphosphate + Adenylated molybdopterin (R09726, EC 2.7.7.75). Catalysed by molybdopterin adenylyltransferase: A6A10_00535.
Step 5: Adenylated molybdopterin => Molybdoenzyme molybdenum cofactor. Adenylated molybdopterin + Molybdate <=> Molybdoenzyme molybdenum cofactor + AMP + H2O (R09735, EC 2.10.1.1). Catalysed by molybdopterin molybdotransferase: A6A10_05935.

[Further reactions]
  GTP => 2,5-Diamino-6-(5-phospho-D-ribosylamino)pyrimidin-4(3H)-one. GTP + 4 H2O <=> Formate + 2,5-Diamino-6-(5-phospho-D-ribosylamino)pyrimidin-4(3H)-one + 2 Orthophosphate (R00425, EC 3.5.4.25). Catalysed by 3,4-dihydroxy 2-butanone 4-phosphate synthase / GTP cyclohydrolase II: A6A10_03825.
  7,8-Dihydroneopterin 3'-triphosphate => 6-Pyruvoyltetrahydropterin. 7,8-Dihydroneopterin 3'-triphosphate <=> 6-Pyruvoyltetrahydropterin + Triphosphate (R04286, EC 4.2.3.12). Catalysed by 6-pyruvoyltetrahydropterin/6-carboxytetrahydropterin synthase: A6A10_06660.
  7,8-Dihydroneopterin => 7,8-Dihydroxanthopterin. 7,8-Dihydroneopterin + Oxygen <=> 7,8-Dihydroxanthopterin + Formate + Glycolaldehyde (R11037, EC 1.13.11.81). Catalysed by 7,8-dihydroneopterin aldolase/epimerase/oxygenase: A6A10_02775.
  7,8-Dihydroneopterin <=> 7,8-Dihydromonapterin (R11073, EC 5.1.99.8). Catalysed by 7,8-dihydroneopterin aldolase/epimerase/oxygenase: A6A10_02775.
  Dihydrofolate <=> Folate. Dihydrofolate + NAD+ <=> Folate + NADH + H+ (R02235, EC 1.5.1.3). Catalysed by dihydrofolate reductase: A6A10_04915.
  Folate => Tetrahydrofolate. Tetrahydrofolate + 2 NAD+ <=> Folate + 2 NADH + 2 H+ (R00937, EC 1.5.1.3). Catalysed by dihydrofolate reductase: A6A10_04915.
  Tetrahydrofolate <=> THF-L-glutamate. ATP + Tetrahydrofolate + L-Glutamate <=> ADP + Orthophosphate + THF-L-glutamate (R00942, EC 6.3.2.17). Catalysed by dihydrofolate synthase / folylpolyglutamate synthase: A6A10_05005.
  Folate => Tetrahydrofolate. Tetrahydrofolate + 2 NADP+ <=> Folate + 2 NADPH + 2 H+ (R00940, EC 1.5.1.3). Catalysed by dihydrofolate reductase: A6A10_04915.
  Dihydrofolate <=> Folate. Dihydrofolate + NADP+ <=> Folate + NADPH + H+ (R02236, EC 1.5.1.3). Catalysed by dihydrofolate reductase: A6A10_04915.
  7,8-Dihydrobiopterin => Tetrahydrobiopterin. Tetrahydrobiopterin + NADP+ <=> 7,8-Dihydrobiopterin + NADPH + H+ (R11765, EC 1.5.1.3). Catalysed by dihydrofolate reductase: A6A10_04915.
  Molybdoenzyme molybdenum cofactor => Guanylyl molybdenum cofactor. Molybdoenzyme molybdenum cofactor + GTP <=> Guanylyl molybdenum cofactor + Diphosphate (R11581, EC 2.7.7.77). Catalysed by molybdopterin-guanine dinucleotide biosynthesis protein: A6A10_01740.
  Chorismate => 4-Amino-4-deoxychorismate. Chorismate + L-Glutamine <=> 4-Amino-4-deoxychorismate + L-Glutamate (R01716, EC 2.6.1.85). Catalysed by para-aminobenzoate synthetase component II: A6A10_01520; para-aminobenzoate synthetase component I: A6A10_01675.
  4-Amino-4-deoxychorismate => 4-Aminobenzoate. 4-Amino-4-deoxychorismate <=> 4-Aminobenzoate + Pyruvate (R05553, EC 4.1.3.38). Catalysed by 4-amino-4-deoxychorismate lyase: A6A10_01670.
  THF-polyglutamate <=> THF-polyglutamate. ATP + THF-polyglutamate(n) + L-Glutamate <=> ADP + Orthophosphate + THF-polyglutamate(n+1) (R04241, EC 6.3.2.17). Catalysed by dihydrofolate synthase / folylpolyglutamate synthase: A6A10_05005.

[Modules complete in this genome]
  Tetrahydrofolate biosynthesis, GTP => THF (M00126)
  Molybdenum cofactor biosynthesis, GTP => molybdenum cofactor (M00880)
  PreQ1 biosynthesis, GTP => 7-Aminomethyl-7-deazaguanine (M00988)
